MapMan bin: Cell wall organisation > sporopollenin > exine wall formation > primexine deposition factor (NPU)
Species: Citrus clementina
Database: MapMan bin assignment (PLAZA 5.0)
Identifier: 21.8.3.3
Parent bin: Cell wall organisation > sporopollenin > exine wall formation

Genes assigned to this bin (1):
- LOC18037999 (uncharacterized LOC18037999)
